MapMan bin: RNA biosynthesis > RNA polymerase II-dependent transcription > transcription elongation > ELONGATOR transcription elongation complex > component ELP6
Species: Physcomitrium patens
Database: MapMan bin assignment (PLAZA 5.0)
Identifier: 15.3.5.2.6
Parent bin: RNA biosynthesis > RNA polymerase II-dependent transcription > transcription elongation > ELONGATOR transcription elongation complex

Genes assigned to this bin (1):
- LOC112295139 (elongator complex protein 6)
